Glycosylphosphatidylinositol-anchor biosynthesis in Campylorhamphus procurvoides

Class: Glycolipid biosynthesis. Proteins placed by automatic annotation (unreviewed entries).

Member: phosphatidylinositol N-acetylglucosaminyltransferase (EC 2.4.1.198). Genes: Piga (CAMPRO_R14496, A0A851MAQ0)
  a 1,2-diacyl-sn-glycero-3-phospho-(1D-myo-inositol) + UDP-N-acetyl-alpha-D-glucosamine = a 6-(N-acetyl-alpha-D-glucosaminyl)-1-(1,2-diacyl-sn-glycero-3-phospho)-1D-myo-inositol + UDP + H(+) [RHEA:14789]
Other members. Genes: Pigl (CAMPRO_R00748, A0A851LZB0), Pigf (CAMPRO_R09678, A0A851M440), Pigk (CAMPRO_R10829, A0A851M8T7), Pigm (CAMPRO_R04914, A0A851M9Q7), Pigx (CAMPRO_R05752, A0A851MIB5), Pigv (CAMPRO_R08542, A0A851MJN8), Pigw (CAMPRO_R12557, A0A851MQ45), Pigc (CAMPRO_R09449, A0A851MQ58), Pigs (CAMPRO_R12582, A0A851MZR9), Pigp (CAMPRO_R04326, A0A851N0J7), Pigg (CAMPRO_R13004, A0A851N261), Pign (CAMPRO_R12026, A0A851NBE6)
